A KEGG organism pathway
Organism: Vidua macroura (Pin-tailed whydah) (Eukaryotes > Animals > Birds > Passeriformes)
Projected from a reference pathway through KEGG orthologs, so not all of it need apply to this organism.
Only part of this genome's gene assignments is listed here.

[Reaction sequence 1]
1) Pyruvate + Thiamin diphosphate => 2-(alpha-Hydroxyethyl)thiamine diphosphate. Pyruvate + Thiamin diphosphate <=> 2-(alpha-Hydroxyethyl)thiamine diphosphate + CO2 (R00014, EC 1.2.4.1). Catalysed by pyruvate dehydrogenase E1 component subunit alpha: PDHA1 (128803317); pyruvate dehydrogenase E1 component subunit beta: PDHB (128814021).
2) 2-(alpha-Hydroxyethyl)thiamine diphosphate + Enzyme N6-(lipoyl)lysine <=> [Dihydrolipoyllysine-residue acetyltransferase] S-acetyldihydrolipoyllysine + Thiamin diphosphate (R03270, EC 1.2.4.1). Catalysed by pyruvate dehydrogenase E1 component subunit alpha: PDHA1; pyruvate dehydrogenase E1 component subunit beta: PDHB.
3) [Dihydrolipoyllysine-residue acetyltransferase] S-acetyldihydrolipoyllysine <=> Acetyl-CoA + Enzyme N6-(dihydrolipoyl)lysine. Acetyl-CoA + Enzyme N6-(dihydrolipoyl)lysine <=> CoA + [Dihydrolipoyllysine-residue acetyltransferase] S-acetyldihydrolipoyllysine (R02569, EC 2.3.1.12). Catalysed by pyruvate dehydrogenase E2 component (dihydrolipoyllysine-residue acetyltransferase): DLAT (128817979).
Alternative to steps 1-3: Pyruvate => Acetyl-CoA. Pyruvate + CoA + NAD+ <=> Acetyl-CoA + CO2 + NADH + H+ (R00209, EC 1.2.1.104). Catalysed by pyruvate dehydrogenase E1 component subunit alpha: PDHA1; pyruvate dehydrogenase E1 component subunit beta: PDHB; dihydrolipoyl dehydrogenase: DLD (128807604); pyruvate dehydrogenase E2 component (dihydrolipoyllysine-residue acetyltransferase): DLAT.
4) Enzyme N6-(dihydrolipoyl)lysine <=> Enzyme N6-(lipoyl)lysine. Enzyme N6-(dihydrolipoyl)lysine + NAD+ <=> Enzyme N6-(lipoyl)lysine + NADH + H+ (R07618, EC 1.8.1.4). Catalysed by dihydrolipoyl dehydrogenase: DLD.

[Further reactions]
Oxaloacetate <=> (S)-Malate. (S)-Malate + NAD+ <=> Oxaloacetate + NADH + H+ (R00342, EC 1.1.1.37). Catalysed by malate dehydrogenase: MDH1 (128805325); malate dehydrogenase: MDH2 (128817073).
Phosphoenolpyruvate => Pyruvate. ATP + Pyruvate <=> ADP + Phosphoenolpyruvate (R00200, EC 2.7.1.40). Catalysed by pyruvate kinase: PKM (128813618).
Acetyl-CoA => Acetate. Acetyl-CoA + H2O <=> CoA + Acetate (R00227, EC 3.1.2.1). Catalysed by acetyl-CoA hydrolase: ACOT12 (128821985).
Acetate <=> Acetyl adenylate. ATP + Acetate <=> Diphosphate + Acetyl adenylate (R00316, EC 6.2.1.1). Catalysed by acetyl-CoA synthetase: ACSS1 (128805027), ACSS2 (128815904).
Acetyl adenylate <=> Acetyl-CoA. Acetyl adenylate + CoA <=> AMP + Acetyl-CoA (R00236, EC 6.2.1.1). Catalysed by acetyl-CoA synthetase: ACSS1, ACSS2.
Acetyl-CoA => Acetoacetyl-CoA. 2 Acetyl-CoA <=> CoA + Acetoacetyl-CoA (R00238, EC 2.3.1.9). Catalysed by acetyl-CoA C-acetyltransferase: ACAT2 (128804995), ACAT1 (128822072).
Pyruvate => Oxaloacetate. ATP + Pyruvate + HCO3- <=> ADP + Orthophosphate + Oxaloacetate (R00344, EC 6.4.1.1). Catalysed by pyruvate carboxylase: PC (128820956).
Acetyl-CoA => Malonyl-CoA. ATP + Acetyl-CoA + HCO3- <=> ADP + Orthophosphate + Malonyl-CoA (R00742, EC 6.4.1.2). Catalysed by acetyl-CoA carboxylase / biotin carboxylase 2: ACACB (128816275); acetyl-CoA carboxylase / biotin carboxylase 1: ACACA (128817480).
Phosphoenolpyruvate => Pyruvate. Nucleoside triphosphate + Pyruvate <=> NDP + Phosphoenolpyruvate (R02320, EC 2.7.1.40). Catalysed by pyruvate kinase: PKM.
Oxaloacetate <=> Phosphoenolpyruvate. GTP + Oxaloacetate <=> GDP + Phosphoenolpyruvate + CO2 (R00431, EC 4.1.1.32). Catalysed by phosphoenolpyruvate carboxykinase (GTP): PCK1 (128816015).
Oxaloacetate <=> Phosphoenolpyruvate. ITP + Oxaloacetate <=> IDP + Phosphoenolpyruvate + CO2 (R00726, EC 4.1.1.32). Catalysed by phosphoenolpyruvate carboxykinase (GTP): PCK1.
(S)-Malate <=> Fumarate. (S)-Malate <=> Fumarate + H2O (R01082, EC 4.2.1.2). Catalysed by fumarate hydratase, class II: FH (128811576).
(S)-Lactate <=> Pyruvate. (S)-Lactate + NAD+ <=> Pyruvate + NADH + H+ (R00703, EC 1.1.1.27). Catalysed by L-lactate dehydrogenase: LDHB (128807909), 128808942.
Ethanol <=> Acetaldehyde. Ethanol + NADP+ <=> Acetaldehyde + NADPH + H+ (R00746, EC 1.1.1.2). Catalysed by alcohol dehydrogenase (NADP+): AKR1A1 (128811189).
Acetaldehyde <=> Acetate. Acetaldehyde + NAD+ + H2O <=> Acetate + NADH + H+ (R00710, EC 1.2.1.3). Catalysed by aldehyde dehydrogenase family 9 member A1: ALDH9A1 (128811572); aldehyde dehydrogenase family 7 member A1: ALDH7A1 (128821896).
Ethanol <=> Acetaldehyde. Ethanol + NAD+ <=> Acetaldehyde + NADH + H+ (R00754, EC 1.1.1.1). Catalysed by S-(hydroxymethyl)glutathione dehydrogenase / alcohol dehydrogenase: 128806683.
(R)-S-Lactoylglutathione => (R)-Lactate. (R)-S-Lactoylglutathione + H2O <=> Glutathione + (R)-Lactate (R01736, EC 3.1.2.6). Catalysed by hydroxyacylglutathione hydrolase: 128815457.
(R)-Lactaldehyde <=> Methylglyoxal. (R)-Lactaldehyde + NAD+ <=> Methylglyoxal + NADH + H+ (R02527, EC 1.1.1.79). Catalysed by glyoxylate/hydroxypyruvate reductase: GRHPR (128822174).
(R)-S-Lactoylglutathione <=> Methylglyoxal. (R)-S-Lactoylglutathione <=> Glutathione + Methylglyoxal (R02530, EC 4.4.1.5). Catalysed by lactoylglutathione lyase: GLO1 (128805644).

This pathway is Pyruvate metabolism - Vidua macroura (Pin-tailed whydah).
KEGG pathway vmc00620
Class: Metabolism > Carbohydrate metabolism

[Modules complete in this genome]
Pyruvate oxidation, pyruvate => acetyl-CoA (M00307)
